DTTP biosynthesis in Cryobacterium tepidiphilum

Class: Pyrimidine metabolism. Proteins placed by automatic annotation (unreviewed entries).

Member: thymidylate synthase (EC 2.1.1.45). Genes: thyA (EEJ31_00880, A0A3M8LPD9)
  dUMP + (6R)-5,10-methylene-5,6,7,8-tetrahydrofolate = 7,8-dihydrofolate + dTMP [RHEA:12104]
